L-alanine degradation via transaminase pathway in Aspergillus clavatus NRRL 1

Class: Amino-acid degradation. Proteins placed by automatic annotation (unreviewed entries).

Other members. Genes: ACLA_081940 (A1CT67)
